Organism: Brunnivagina elsteri CCALA 953. Proteins placed by automatic annotation (unreviewed entries).

Sub-pathway: IMP from 5-formamido-1-(5-phospho-D-ribosyl)imidazole-4-carboxamide
Step 1 of 1: IMP cyclohydrolase (EC 3.5.4.10); phosphoribosylaminoimidazolecarboxamide formyltransferase (EC 2.1.2.3). Genes: purH (CK510_28560, A0A2A2TAJ8)
  IMP + H2O = 5-formamido-1-(5-phospho-D-ribosyl)imidazole-4-carboxamide [RHEA:18445]
  (6R)-10-formyltetrahydrofolate + 5-amino-1-(5-phospho-beta-D-ribosyl)imidazole-4-carboxamide = 5-formamido-1-(5-phospho-D-ribosyl)imidazole-4-carboxamide + (6S)-5,6,7,8-tetrahydrofolate [RHEA:22192]

Sub-pathway: N(1)-(5-phospho-D-ribosyl)glycinamide from 5-phospho-alpha-D-ribose 1-diphosphate
Step 1 of 2: amidophosphoribosyltransferase (EC 2.4.2.14). Genes: purF (CK510_25575, A0A2A2TC57)
  5-phospho-beta-D-ribosylamine + L-glutamate + diphosphate = 5-phospho-alpha-D-ribose 1-diphosphate + L-glutamine + H2O [RHEA:14905]
Step 2 of 2: phosphoribosylamine--glycine ligase (EC 6.3.4.13). Genes: purD (CK510_21075, A0A2A2TEI6)
  5-phospho-beta-D-ribosylamine + glycine + ATP = N(1)-(5-phospho-beta-D-ribosyl)glycinamide + ADP + phosphate + H(+) [RHEA:17453]

Sub-pathway: N(2)-formyl-N(1)-(5-phospho-D-ribosyl)glycinamide from N(1)-(5-phospho-D-ribosyl)glycinamide (10-formyl THF route)
Step 1 of 1: phosphoribosylglycinamide formyltransferase 1 (EC 2.1.2.2). Genes: purN (CK510_02130, A0A2A2TPN6)
  N(1)-(5-phospho-beta-D-ribosyl)glycinamide + (6R)-10-formyltetrahydrofolate = N(2)-formyl-N(1)-(5-phospho-beta-D-ribosyl)glycinamide + (6S)-5,6,7,8-tetrahydrofolate + H(+) [RHEA:15053]

Sub-pathway: N(2)-formyl-N(1)-(5-phospho-D-ribosyl)glycinamide from N(1)-(5-phospho-D-ribosyl)glycinamide (formate route)
Step 1 of 1: phosphoribosylglycinamide formyltransferase 2 (EC 6.3.1.21). Genes: purT (CK510_22330, A0A2A2TDR6)
  N(1)-(5-phospho-beta-D-ribosyl)glycinamide + formate + ATP = N(2)-formyl-N(1)-(5-phospho-beta-D-ribosyl)glycinamide + ADP + phosphate + H(+) [RHEA:24829]

Sub-pathway: 5-amino-1-(5-phospho-D-ribosyl)imidazole from N(2)-formyl-N(1)-(5-phospho-D-ribosyl)glycinamide
Step 1 of 2: phosphoribosylformylglycinamidine synthase (EC 6.3.5.3). Genes: purL (CK510_25580, A0A2A2TBZ4), purS (CK510_09075, A0A2A2TKS6)
  N(2)-formyl-N(1)-(5-phospho-beta-D-ribosyl)glycinamide + L-glutamine + ATP + H2O = 2-formamido-N(1)-(5-O-phospho-beta-D-ribosyl)acetamidine + L-glutamate + ADP + phosphate + H(+) [RHEA:17129]
Step 1 of 2: phosphoribosylformylglycinamidine synthase (EC 6.3.5.3); glutaminase (EC 3.5.1.2). Genes: purQ (CK510_09080, A0A2A2TKV6)
  N(2)-formyl-N(1)-(5-phospho-beta-D-ribosyl)glycinamide + L-glutamine + ATP + H2O = 2-formamido-N(1)-(5-O-phospho-beta-D-ribosyl)acetamidine + L-glutamate + ADP + phosphate + H(+) [RHEA:17129]
  L-glutamine + H2O = L-glutamate + NH4(+) [RHEA:15889]
Step 2 of 2: phosphoribosylformylglycinamidine cyclo-ligase (EC 6.3.3.1). Genes: purM (CK510_20875, A0A2A2TEC4)
  2-formamido-N(1)-(5-O-phospho-beta-D-ribosyl)acetamidine + ATP = 5-amino-1-(5-phospho-beta-D-ribosyl)imidazole + ADP + phosphate + H(+) [RHEA:23032]

Sub-pathway: 5-amino-1-(5-phospho-D-ribosyl)imidazole-4-carboxylate from 5-amino-1-(5-phospho-D-ribosyl)imidazole (N5-CAIR route)
Step 1 of 2: 5-(carboxyamino)imidazole ribonucleotide synthase (EC 6.3.4.18). Genes: purK (CK510_22960, A0A2A2TDF9)
  5-amino-1-(5-phospho-beta-D-ribosyl)imidazole + hydrogencarbonate + ATP = 5-carboxyamino-1-(5-phospho-D-ribosyl)imidazole + ADP + phosphate + 2 H(+) [RHEA:19317]
Step 2 of 2: 5-(carboxyamino)imidazole ribonucleotide mutase (EC 5.4.99.18). Genes: purE (CK510_04700, A0A2A2TN62)
  5-carboxyamino-1-(5-phospho-D-ribosyl)imidazole + H(+) = 5-amino-1-(5-phospho-D-ribosyl)imidazole-4-carboxylate [RHEA:13193]

Sub-pathway: 5-amino-1-(5-phospho-D-ribosyl)imidazole-4-carboxamide from 5-amino-1-(5-phospho-D-ribosyl)imidazole-4-carboxylate
Step 1 of 2: phosphoribosylaminoimidazolesuccinocarboxamide synthase (EC 6.3.2.6). Genes: purC (CK510_26560, A0A2A2TCH1)
  5-amino-1-(5-phospho-D-ribosyl)imidazole-4-carboxylate + L-aspartate + ATP = (2S)-2-[5-amino-1-(5-phospho-beta-D-ribosyl)imidazole-4-carboxamido]succinate + ADP + phosphate + 2 H(+) [RHEA:22628]
Step 2 of 2: adenylosuccinate lyase (EC 4.3.2.2). Genes: CK510_26895 (A0A2A2TBI2)
  N(6)-(1,2-dicarboxyethyl)-AMP = fumarate + AMP [RHEA:16853]
  (2S)-2-[5-amino-1-(5-phospho-beta-D-ribosyl)imidazole-4-carboxamido]succinate = 5-amino-1-(5-phospho-beta-D-ribosyl)imidazole-4-carboxamide + fumarate [RHEA:23920]

Sub-pathway: formate from 10-formyl-5,6,7,8-tetrahydrofolate
Step 1 of 1: formyltetrahydrofolate deformylase (EC 3.5.1.10). Genes: purU (CK510_10795, A0A2A2TKW0)
  (6R)-10-formyltetrahydrofolate + H2O = (6S)-5,6,7,8-tetrahydrofolate + formate + H(+) [RHEA:19833]

Pathway: IMP biosynthesis via de novo pathway (purine metabolism) in Brunnivagina elsteri CCALA 953.
